Pathway: Fructose and mannose metabolism - Thioclava litoralis
KEGG pathway tlb00051
Organism: Thioclava litoralis (Prokaryotes > Bacteria > Alphaproteobacteria > Thioclava)
The steps and any description are KEGG's general ones. This genome's genes are matched to them by orthology.
Only part of this genome's gene assignments is listed here.
Class: Metabolism > Carbohydrate metabolism

## Reactions
* D-Mannose 6-phosphate <=> D-Mannose 1-phosphate (R01818, EC 5.4.2.8). Catalysed by phosphomannomutase: RPE78_17320.
* GDP-mannose => GDP-4-dehydro-6-deoxy-D-mannose. GDP-mannose <=> GDP-4-dehydro-6-deoxy-D-mannose + H2O (R00888, EC 4.2.1.47). Catalysed by GDPmannose 4,6-dehydratase: gmd (RPE78_15805).
* D-Fructose 1,6-bisphosphate => D-Fructose 6-phosphate. D-Fructose 1,6-bisphosphate + H2O <=> D-Fructose 6-phosphate + Orthophosphate (R00762, EC 3.1.3.11). Catalysed by fructose-1,6-bisphosphatase I: RPE78_11195; fructose-1,6-bisphosphatase II / sedoheptulose-1,7-bisphosphatase: glpX (RPE78_02540).
* D-Fructose 1,6-bisphosphate <=> D-Glyceraldehyde 3-phosphate. D-Fructose 1,6-bisphosphate <=> Glycerone phosphate + D-Glyceraldehyde 3-phosphate (R01068, EC 4.1.2.13). Catalysed by fructose-bisphosphate aldolase, class I: RPE78_13490.
* D-Glyceraldehyde 3-phosphate <=> Glycerone phosphate (R01015, EC 5.3.1.1). Catalysed by triosephosphate isomerase (TIM): tpiA (RPE78_00285).
* D-Fructose 1-phosphate <=> Glycerone phosphate + D-Glyceraldehyde (R02568, EC 4.1.2.13). Catalysed by fructose-bisphosphate aldolase, class I: RPE78_13490.
* GDP-D-mannuronate => (beta-D-Mannuronate)n. GDP-D-mannuronate + (beta-D-Mannuronate)n <=> (beta-D-Mannuronate)n + GDP (R08692, EC 2.4.1.33). Catalysed by mannuronan synthase: RPE78_12910.

## Modules complete in this genome
* GDP-Man biosynthesis, Fru-6P => GDP-Man (M01000)
